Phosphatidylcholine biosynthesis in Trifolium medium

Class: Phospholipid metabolism. Proteins placed by automatic annotation (unreviewed entries).

Other members. Genes: A2U01_0011204 (A0A392MS61), A0A392RGY0
